DNA replication in Microbotryum saponariae

Class: Genetic information processing. Proteins placed by automatic annotation (unreviewed entries).

Member: ribonucleoside-diphosphate reductase (EC 1.17.4.1). Genes: BZ3500_MVSOF-1268-A1-R1_CHR7-3G09707 (A0A2X0L6U0)
  a 2'-deoxyribonucleoside 5'-diphosphate + [thioredoxin]-disulfide + H2O = a ribonucleoside 5'-diphosphate + [thioredoxin]-dithiol [RHEA:23252]
